MapMan bin: Protein homeostasis > ubiquitin-proteasome system > membrane-associated protein degradation > ER-associated protein degradation (ERAD) > HRD1 E3 ubiquitin ligase complex > associated plant-specific component PAWH
Species: Erigeron canadensis
Database: MapMan bin assignment (PLAZA 5.0)
Identifier: 19.2.4.2.1.6
Parent bin: Protein homeostasis > ubiquitin-proteasome system > membrane-associated protein degradation > ER-associated protein degradation (ERAD) > HRD1 E3 ubiquitin ligase complex

Genes assigned to this bin (1):
- ECA240G2341
